Gut microbiome atlas model msp_0018: Reactions with no subsystem (part 1 of 3)
Organism: Eisenbergiella massiliensis (metagenomic species pangenome msp_0018)
560 reactions.

reaction | equation | compartment | EC | gene rule | PMID
Raffinose:raffinose alpha-D-galactosyltransferase | 2 Melitose <-> Sucrose + 1F-alpha-D-Galactosylraffinose | cytosol | 2.4.1.166 | - | -
4-(4-Deoxy-beta-D-gluc-4-enuronosyl)-D-galacturonate lyase | 4-(4-Deoxy-beta-D-gluc-4-enuronosyl)-D-galacturonate -> 2 5-Dehydro-4-deoxy-D-glucuronate | cytosol | 4.2.2.6 | - | -
Benzenediol:oxygen oxidoreductase | O2 + 4 H+ + 4 Benzenediol -> 2 H2O + 4 Quinol | cytosol | 1.10.3.2 | - | -
CoA:NAD+ oxidoreductase | NADH + H+ + CoA-disulfide -> NAD + 2 CoA | cytosol | 1.8.1.14 | - | -
Triphosphate phosphohydrolase | Phosphate + PPi -> H2O + Triphosphate | cytosol | 3.6.1.25, 3.6.1.1 | - | -
ATP:polyphosphate phosphotransferase | ADP + H+ + Triphosphate -> ATP + PPi | cytosol | 2.7.4.1 | - | -
adenylate kinase (Inorganic triphosphate) | AMP + H+ + Triphosphate <-> ADP + PPi | cytosol | 2.7.4.3 | - | -
Adenosine 3',5'-bisphosphate 3'(2')-phosphohydrolase | H2O + Adenosine 3-5-bisphosphate -> Phosphate + AMP + H+ | cytosol | 3.1.3.7 | - | -
S-Adenosyl-L-homocysteine aminohydrolase | NH3 + S-Inosyl-L-homocysteine -> H2O + S-Adenosyl-homocysteine + H+ | cytosol | 3.5.4.28 | - | -
S-Adenosyl-L-methionine:uroporphyrin-III C-methyltransferase | 2 S-Adenosyl-L-methionine + 2 H+ + Uroporphyrin III <-> 2 S-Adenosyl-homocysteine + Sirohydrochlorin | cytosol | 2.1.1.107 | - | -
uroporphyrinogen methyltransferase | 2 S-Adenosyl-L-methionine + UroporphyrinogenIII <-> 2 S-Adenosyl-homocysteine + 4 H+ + Sirohydrochlorin | cytosol | 2.1.1.107 | - | -
sirohydrochlorin ferrochelatase | Fe2+ + Sirohydrochlorin <-> 2 H+ + Siroheme | cytosol | - | - | -
Biomass_Bacteria | 54.613 H2O + 59.98 ATP + 0.001787 NAD + 4.5e-05 NADH + 0.000335 NADPH + 0.000112 NADP + 0.000168 CoA + 0.01128 NH3 + 0.000223 FAD + 0.000223 Pyridoxal phosphate + 0.000223 S-Adenosyl-L-methionine + 0.000279 Acetyl-CoA + 0.2557 L-Glutamate + 0.000223 Heme + 0.003008 Mn2+ + 0.5953 Glycine + 0.003008 Zn2+ + 0.4991 L-Alanine + 0.2091 GTP + 0.3334 L-Lysine + 0.2342 L-Aspartate + 0.000223 GSH + 0.00376 Sulfate + 0.2874 L-Arginine + 0.1298 CTP + 0.2557 L-Glutamine + 0.2097 L-Serine + 0.000223 TPP + 0.003008 Cu2+ + 0.1493 L-Methionine + 0.1401 UTP + 0.004512 Ca2+ + 0.05523 L-Tryptophan + 0.18 L-Phenylalanine + 0.134 L-Tyrosine + 3.1e-05 Malonyl-CoA + 9.8e-05 Succinyl-CoA + 0.08899 L-Cysteine + 0.000223 Tetrahydrofolate + 0.004512 Cl- + 0.4378 L-Leucine + 0.02481 dATP + 0.03327 Putrescine + 0.0921 L-Histidine + 0.000223 5-10-Methylenetetrahydrofolate + 0.2148 L-Proline + 0.2342 L-Asparagine + 0.003008 Co2+ + 0.4119 L-Valine + 0.2465 L-Threonine + 0.000223 10-Formyltetrahydrofolate + 0.000223 Chorismate + 0.000223 Riboflavin + 0.02561 dGTP + 0.007519 Mg + 0.006744 Spermidine + 0.2823 L-Isoleucine + 0.000223 5-Methyltetrahydrofolate + 0.02561 dCTP + 0.02481 TTP + 0.000223 Siroheme + 5.5e-05 Bactoprenyl diphosphate + 0.006767 Fe2+ + 0.006767 fe3 + 0.001345 two linked disacharide tripeptide murein units (uncrosslinked, middle of chain) + 0.000605 two disacharide linked murein units, tripeptide crosslinked tetrapeptide (A2pm->D-ala) (middle of chain) + 0.005381 two linked disacharide tetrapeptide murein units (uncrosslinked, middle of chain) + 0.005448 two disacharide linked murein units, tetrapeptide corsslinked tetrapeptide (A2pm->D-ala) (middle of chain) + 0.000673 three disacharide linked murein units (tetrapeptide crosslinked tetrapeptide (A2pm->D-ala) & tetrapeptide corsslinked tetrapeptide (A2pm->D-ala)) (middle of chain) -> 59.81 ADP + 58.8062 Phosphate + 0.7498 PPi + 59.81 H+ + Biomass | cytosol | - | - | -
Acetamide amidohydrolase | H2O + Acetamide -> NH3 + Acetate | cytosol | 3.5.1.4 | - | -
O-Acetylhomoserine succinate-lyase (adding cysteine) | Selenocysteine + O-Acetylhomoserine <-> Acetate + H+ + Selenocystathionine | cytosol | 2.5.1.48 | - | -
Acyl-CoA:acetate CoA-transferase | Acetate + Acyl-CoA <-> Acetyl-CoA + Alkanate | cytosol | 2.8.3.8 | - | -
Acetyl-CoA:maltose O-acetyltransferase | Acetyl-CoA + Maltose -> CoA + Acetyl-maltose | cytosol | 2.3.1.79 | - | -
Acetyl-CoA:kanamycin-B N6'-acetyltransferase | Acetyl-CoA + Bekanamycin -> CoA + H+ + N6'-Acetylkanamycin-B | cytosol | 2.3.1.82 | - | -
Acetyl-CoA:chloramphenicol O3-acetyltransferase | Acetyl-CoA + Chloramphenicol -> CoA + Chloramphenicol 3-acetate | cytosol | 2.3.1.28 | - | -
Acyl-CoA:beta-D-galactoside 6-acetyltransferase | Acetyl-CoA + beta-D-Galactoside -> CoA + 6-Acetyl-beta-D-galactoside | cytosol | 2.3.1.18 | - | -
D-glucose O-acetyltransferase | Acetyl-CoA + D-Glucose -> CoA + 6-Acetyl-D-glucose | cytosol | 2.3.1.79 | - | -
Acetyl-CoA:hexanoate-CoA transferase | Acetyl-CoA + Hexanoate <-> Acetate + Hexanoyl-CoA | cytosol | 2.8.3.8 | - | -
Acetate:citrate-(pro-3S)-lyase(thiol-form) ligase (AMP-forming) | ATP + Acetate + H+ + Citrate (pro-3S)-lyase (thiol form) <-> PPi + AMP + Citrate (pro-3S)-lyase (acetyl form) | cytosol | 6.2.1.22 | - | -
Spermidine acetyltransferase (N8) | Acetyl-CoA + Spermidine -> CoA + H+ + N8-Acetylspermidine | cytosol | 2.3.1.57 | - | -
Spermidine acetyltransferase (spermine) | 2 Acetyl-CoA + Spermine -> 2 CoA + 2 H+ + N1,N12-Diacetylspermine | cytosol | 2.3.1.57 | - | -
acetyl-CoA:phosphinothricin N-acetyltransferase | Acetyl-CoA + Phosphinothricin <-> CoA + N-Acetylphinothricin | cytosol | 2.3.1.183 | - | -
Selenocystathionine Lysteine-lyase (deaminating) | H2O + Selenocystathionine <-> NH3 + 2-Oxobutyrate + Selenocysteine | cytosol | 4.4.1.1 | - | -
(S)-2-Aceto-2-hydroxybutanoate pyruvate-lyase (carboxylating) | 2-Oxobutyrate + 2-Hydroxyethyl-ThPP -> TPP + 2-Aceto-2-hydroxybutanoate | cytosol | 2.2.1.6 | - | -
2-Acetolactate pyruvate-lyase (carboxylating) | TPP + ALCTT <-> Pyruvate + 2-Hydroxyethyl-ThPP | cytosol | 2.2.1.6 | - | -
N5-(L-1-carboxyethyl)-L-ornithine:NADP+ oxidoreductase | NADPH + Pyruvate + Ornithine + H+ -> H2O + NADP + N5-(L-1-Carboxyethyl)-L-ornithine | cytosol | 1.5.1.24 | - | -
Cystathionine L-homocysteine-lyase (deaminating) | H2O + Cystathionine <-> NH3 + Pyruvate + Homocysteine | cytosol | 4.4.1.8 | - | -
(2S)-2-{[1-(R)-carboxyethyl]amino}pentanoate dehydrogenase (NAD+, | NADH + Pyruvate + H+ + L-Norvaline -> H2O + NAD + (2S)-2-{[1-(R)-Carboxyethyl]amino}pentanoate | cytosol | 1.5.1.28 | - | -
rxn05938 | CoA + Pyruvate + Oxidizedferredoxin -> CO2 + Acetyl-CoA + H+ + Reducedferredoxin | cytosol | 1.2.7.1 | - | -
L-Glutamate:ferredoxin oxidoreductase (transaminating) | 2 L-Glutamate + Oxidizedferredoxin <-> 2-Oxoglutarate + L-Glutamine + 2 H+ + Reducedferredoxin | cytosol | 1.4.7.1 | - | -
4-Hydroxy-L-glutamate:2-oxoglutarate aminotransferase | 2-Oxoglutarate + 4-Hydroxy-L-glutamate <-> L-Glutamate + 4-Hydroxy-2-oxoglutarate | cytosol | 2.6.1.23, 2.6.1.1 | - | -
10-Formyltetrahydrofolate:L-glutamate ligase (ADP-forming) | ATP + L-Glutamate + 10-Formyltetrahydrofolate -> ADP + Phosphate + H+ + 10-Formyl-THF-L-glutamate | cytosol | 6.3.2.12, 6.3.2.17 | - | -
10-Formyltetrahydrofolyl L-glutamate:L-glutamate gamma-ligase | ATP + L-Glutamate + 10-Formyl-THF-L-glutamate -> ADP + Phosphate + H+ + 10-Formyl-THF-polyglutamate | cytosol | 6.3.2.17 | - | -
D-Lysine:2-oxoglutarate aminotransferase | 2-Oxoglutarate + D-Lysine <-> L-Glutamate + 2-Oxo-6-aminocaproate | cytosol | 2.6.1.21 | - | -
Oxalosuccinate:NADP+ oxidoreductase (decarboxylating) | NADPH + CO2 + 2-Oxoglutarate -> NADP + 2 H+ + Oxalosuccinate | cytosol | 1.1.1.42 | - | -
2-oxoglutarate synthase (rev) | CO2 + H+ + Succinyl-CoA + Reducedferredoxin <-> CoA + 2-Oxoglutarate + Oxidizedferredoxin | cytosol | 1.2.7.3 | - | -
rxn11732 | NADH + 2-Oxoglutarate + H+ -> NAD + 2-Hydroxyglutarate | cytosol | 1.1.1.95 | - | -
Reduced ferredoxin:H+ oxidoreductase | 2 Oxidizedferredoxin + H2 -> 2 H+ + 2 Reducedferredoxin | cytosol | 1.12.7.2 | - | -
Hydrogen-sulfide:ferredoxin oxidoreductase | 7 H+ + Sulfite + 3 Reducedferredoxin -> 3 H2O + H2S + 3 Oxidizedferredoxin | cytosol | 1.8.7.1 | - | -
Ferredoxin:NADP+ oxidoreductase | NADP + H+ + Reducedferredoxin <-> NADPH + Oxidizedferredoxin | cytosol | 1.18.1.2 | - | -
2-oxobutanoate:ferredoxin 2-oxidoreductase (CoA-propionylating) | CoA + 2-Oxobutyrate + Oxidizedferredoxin <-> CO2 + H+ + Propionyl-CoA + Reducedferredoxin | cytosol | 1.2.7.1, 1.2.7.2 | - | -
3-(indol-3-yl)pyruvate:ferredoxin oxidoreductase | CO2 + H+ + S-2-(Indol-3-yl)acetyl-CoA + Reducedferredoxin -> CoA + Indolepyruvate + Oxidizedferredoxin | cytosol | 1.2.7.8 | - | -
Hydrogen-sulfide:ferredoxin oxidoreductase | 3 H2O + Selenide + 6 Oxidizedferredoxin <-> 6 H+ + Selenite + 6 Reducedferredoxin | cytosol | 1.8.7.1 | - | -
AMP,sulfite:(acceptor) oxidoreductase | AMP + Cytochrome c3+ + Selenite -> 2 H+ + Cytochrome c2+ + Adenylylselenate | cytosol | 1.8.99.2 | - | -
AMP,sulfite:(acceptor) oxidoreductase | 2 Cytochrome c2+ + Adenylylselenate -> AMP + 2 Cytochrome c3+ + Selenite | cytosol | 1.8.99.2 | - | -
Nitrite:(acceptor) oxidoreductase | 2 H+ + 2 Cytochrome c2+ + Nitrate -> H2O + Nitrite + 2 Cytochrome c3+ | cytosol | 1.7.99.4 | - | -
ATP:adenylylsulfate 3'-phosphotransferase | ATP + Adenylylselenate <-> ADP + H+ + 3'-Phosphoadenylylselenate | cytosol | 2.7.1.25 | - | -
Phosphoenolpyruvate:protein-L-histidine N-pros-phosphotransferase | Pyruvate + H+ + Protein N-pros-phosphohistidine -> Phosphoenolpyruvate + Protein histidine | cytosol | 2.7.3.9 | - | -
CTP:pyruvate O2-phosphotransferase | Phosphoenolpyruvate + CDP -> Pyruvate + CTP | cytosol | 2.7.1.40 | - | -
PDH2 | CoA + Pyruvate + FMN + H+ -> CO2 + Acetyl-CoA + FMNH2 | cytosol | 1.2.7.1 | - | -
TMDSf | 5-10-Methylenetetrahydrofolate + dUMP + FMNH2 <-> FMN + Tetrahydrofolate + dTMP | cytosol | 2.1.1.45 | - | -
5,6,7,8-Tetrahydrofolate:NAD+ oxidoreductase | NAD + Tetrahydrofolate -> NADH + 3 H+ + Folate | cytosol | 1.5.1.3 | - | -
5,6,7,8-Tetrahydrofolate:NADP+ oxidoreductase | NADP + Tetrahydrofolate -> NADPH + 3 H+ + Folate | cytosol | 1.5.1.3 | - | -
glycine-cleavage system (lipoamide) irreversible, mitochondrial | Tetrahydrofolate + S-aminomethyldihydrolipoamide <-> NH3 + 5-10-Methylenetetrahydrofolate + Dihydrolipoamide | cytosol | 2.1.2.10 | - | -
5-Methyltetrahyfrofolate:(acceptor) oxidoreductase | 5-10-Methylenetetrahydrofolate + FADH2 <-> FAD + 5-Methyltetrahydrofolate | cytosol | 1.5.1.20, 1.7.99.5 | - | -
Dihydrolipoamide:NAD+ oxidoreductase | NAD + Dihydrolipoamide <-> NADH + H+ + Lipoamide | cytosol | 1.8.1.4 | - | -
glycine-cleavage complex (lipoamide), mitochondrial | Glycine + H+ + Lipoamide <-> CO2 + S-aminomethyldihydrolipoamide | cytosol | 1.4.4.2 | - | -
4-oxalcitromalate aldolase | 4-oxalcitromalate <-> Pyruvate + Oxaloacetate | cytosol | 4.1.3.17 | - | -
rxn90004 | Pyruvate + dCTP <-> Phosphoenolpyruvate + dCDP | cytosol | 2.7.1.40 | - | -
UTP:pyruvate O2-phosphotransferase | UDP + Phosphoenolpyruvate -> Pyruvate + UTP | cytosol | 2.7.1.40 | - | -
rxn90005 | Pyruvate + TTP <-> Phosphoenolpyruvate + dTDP | cytosol | 2.7.1.40 | - | -
ITP:pyruvate O2-phosphotransferase | Phosphoenolpyruvate + IDP -> Pyruvate + ITP | cytosol | 2.7.1.40 | - | -
ITP:D-fructose-6-phosphate 1-phosphotransferase | ITP + D-fructose-6-phosphate -> IDP + D-fructose-1,6-bisphosphate | cytosol | 2.7.1.11 | - | -
adentylate kinase (ITP) | AMP + ITP <-> ADP + IDP | cytosol | 2.7.4.3 | - | -
ITP:Sedoheptulose 7-phosphate 1-phosphotransferase | ITP + Sedoheptulose7-phosphate -> IDP + Sedoheptulose 1,7-bisphosphate | cytosol | 2.7.1.11 | - | -
UTP:D-fructose-6-phosphate 1-phosphotransferase | UTP + D-fructose-6-phosphate -> UDP + D-fructose-1,6-bisphosphate | cytosol | 2.7.1.11 | - | -
UTP:Sedoheptulose 7-phosphate 1-phosphotransferase | UTP + Sedoheptulose7-phosphate -> UDP + Sedoheptulose 1,7-bisphosphate | cytosol | 2.7.1.11 | - | -
UDP-N-acetylglucosamine diphosphorylase | UTP + N-Acetyl-D-glucosamine1-phosphate <-> PPi + UDP-N-acetyl-D-galactosamine | cytosol | 2.7.7.23 | - | -
UDP-N-acetyl-D-galactosamine pyrophosphohydrolase (periplasm) | H2O + UDP-N-acetyl-D-galactosamine -> UMP + N-Acetyl-D-galactosamine 1-phosphate | cytosol | 3.6.1.45 | - | -
UDPMurAc(oyl-L-Ala-D-gamma-Glu-L-Lys-D-Ala-D-Ala):undecaprenyl- | Undecaprenylphosphate + UDP-N-acetylmuramoyl-L-alanyl-D-glutamyl-L-lysyl-D-alanyl-D-alanine <-> UMP + N-acetylmuramoyl-L-alanyl-D-glutamyl-L-lysyl-D-alanyl-D-alanine-diphosphoundecaprenol | cytosol | 2.7.8.13 | - | -
UDP-N-acetylglucosamine-N-acetylmuramyl-(pentapeptide)pyrophosphoryl-undecaprenol N-acetylglucosamine transferase | UDP-N-acetylglucosamine + N-acetylmuramoyl-L-alanyl-D-glutamyl-L-lysyl-D-alanyl-D-alanine-diphosphoundecaprenol <-> UDP + Undecaprenyl-diphospho-N-acetylmuramoyl-(N-acetylglucosamine)-L-alanyl-D-glutamyl-L-lysyl-D-alanyl-D-alanine | cytosol | 2.4.1.227 | - | -
Undecaprenyl-diphospho-N-acetylmuramoyl-(N-acetylglucosamine)- | ATP + NH3 + Undecaprenyl-diphospho-N-acetylmuramoyl-(N-acetylglucosamine)-L-alanyl-D-glutamyl-L-lysyl-D-alanyl-D-alanine -> ADP + Phosphate + H+ + Undecaprenyl-diphospho-N-acetylmuramoyl-(N-acetylglucosamine)-L-alanyl-D-glutaminyl-L-lysyl-D-alanyl-D-alanine | cytosol | 6.3.1.2 | - | -
N-acetyl-D-galactosamine 1-phosphatase (periplasm) | H2O + N-Acetyl-D-galactosamine 1-phosphate -> Phosphate + H+ + N-Acetyl-D-chondrosamine | cytosol | 3.1.3.10 | - | -
CTP:D-fructose-6-phosphate 1-phosphotransferase | CTP + D-fructose-6-phosphate -> CDP + D-fructose-1,6-bisphosphate | cytosol | 2.7.1.11 | - | -
CTP:Sedoheptulose 7-phosphate 1-phosphotransferase | CTP + Sedoheptulose7-phosphate -> CDP + Sedoheptulose 1,7-bisphosphate | cytosol | 2.7.1.11 | - | -
CTP:N-acylneuraminate cytidylyltransferase | CTP + N-Acylneuraminate -> PPi + CMP-N-acylneuraminate | cytosol | 2.7.7.43 | - | -
CDP-diacylglycerol synthetase (n-C12:0) | CTP + 1,2-didodecanoyl-sn-glycerol 3-phosphate <-> PPi + CDP-1,2-didodecanoylglycerol | cytosol | 2.7.7.41 | - | -
Phosphatidylglycerol synthase (n-C12:0) | Glycerol-3-phosphate + CDP-1,2-didodecanoylglycerol <-> CMP + Phosphatidylglycerophosphate didodecanoyl | cytosol | 2.7.8.5 | - | -
phosphatidylglycerol phosphate phosphatase (n-C14:0) | H2O + Phosphatidylglycerophosphate didodecanoyl -> Phosphate + H+ + Phosphatidylglycerol didodecanoyl | cytosol | 3.1.3.27 | - | -
CDP-diacylglycerol synthetase (n-C14:0) | CTP + 1,2-ditetradecanoyl-sn-glycerol 3-phosphate <-> PPi + CDP-1,2-ditetradecanoylglycerol | cytosol | 2.7.7.41 | - | -
Phosphatidylglycerol synthase (n-C14:0) | Glycerol-3-phosphate + CDP-1,2-ditetradecanoylglycerol <-> CMP + Phosphatidylglycerophosphate ditetradecanoyl | cytosol | 2.7.8.5 | - | -
phosphatidylglycerol phosphate phosphatase (n-C14:0) | H2O + Phosphatidylglycerophosphate ditetradecanoyl -> Phosphate + H+ + Phosphatidylglycerol ditetradecanoyl | cytosol | 3.1.3.27 | - | -
CDP-diacylglycerol synthetase (n-C14:1) | CTP + 1,2-ditetradec-7-enoyl-sn-glycerol 3-phosphate <-> PPi + CDP-1,2-ditetradec-7-enoylglycerol | cytosol | 2.7.7.41 | - | -
Phosphatidylglycerol synthase (n-C14:1) | Glycerol-3-phosphate + CDP-1,2-ditetradec-7-enoylglycerol <-> CMP + Phosphatidylglycerophosphate ditetradec-7-enoyl | cytosol | 2.7.8.5 | - | -
phosphatidylglycerol phosphate phosphatase (n-C14:1) | H2O + Phosphatidylglycerophosphate ditetradec-7-enoyl -> Phosphate + H+ + Phosphatidylglycerol ditetradec-7-enoyl | cytosol | 3.1.3.27 | - | -
CDP-diacylglycerol synthetase (n-C16:0) | CTP + 1,2-dihexadecanoyl-sn-glycerol 3-phosphate <-> PPi + CDP-1,2-dihexadecanoylglycerol | cytosol | 2.7.7.41 | - | -
Phosphatidylglycerol synthase (n-C16:0) | Glycerol-3-phosphate + CDP-1,2-dihexadecanoylglycerol -> CMP + Phosphatidylglycerophosphate dihexadecanoyl | cytosol | 2.7.8.5 | - | -
phosphatidylglycerol phosphate phosphatase (n-C16:0) | H2O + Phosphatidylglycerophosphate dihexadecanoyl -> Phosphate + H+ + Phosphatidylglycerol dihexadecanoyl | cytosol | 3.1.3.27 | - | -
CDP-diacylglycerol synthetase (n-C16:1) | CTP + 1,2-dihexadec-9-enoyl-sn-glycerol 3-phosphate <-> PPi + CDP-1,2-dihexadec-9-enoylglycerol | cytosol | 2.7.7.41 | - | -
Phosphatidylglycerol synthase (n-C16:1) | Glycerol-3-phosphate + CDP-1,2-dihexadec-9-enoylglycerol <-> CMP + Phosphatidylglycerophosphate dihexadec-9-enoyl | cytosol | 2.7.8.5 | - | -
phosphatidylglycerol phosphate phosphatase (n-C16:1) | H2O + Phosphatidylglycerophosphate dihexadec-9-enoyl -> Phosphate + H+ + Phosphatidylglycerol dihexadec-9-enoyl | cytosol | 3.1.3.27 | - | -
cyclopropane fatty acid synthase (Phosphatidylglycerol, n-C16:0) | 2 S-Adenosyl-L-methionine + Phosphatidylglycerol dihexadec-9-enoyl -> 2 S-Adenosyl-homocysteine + 2 H+ + cyclopropane phosphatidylglycerol dihexadec-9,10-cyclo-anoyl | cytosol | 2.1.1.79 | - | -
CDP-diacylglycerol synthetase (n-C18:0) | CTP + 1,2-dioctadecanoyl-sn-glycerol 3-phosphate <-> PPi + CDP-1,2-dioctadecanoylglycerol | cytosol | 2.7.7.41 | - | -
Phosphatidylglycerol synthase (n-C18:0) | Glycerol-3-phosphate + CDP-1,2-dioctadecanoylglycerol <-> CMP + Phosphatidylglycerophosphate dioctadecanoyl | cytosol | 2.7.8.5 | - | -
phosphatidylglycerol phosphate phosphatase (n-C18:0) | H2O + Phosphatidylglycerophosphate dioctadecanoyl -> Phosphate + H+ + Phosphatidylglycerol dioctadecanoyl | cytosol | 3.1.3.27 | - | -
CDP-diacylglycerol synthetase (n-C18:1) | CTP + 1,2-dioctadec-11-enoyl-sn-glycerol 3-phosphate <-> PPi + CDP-1,2-dioctadec-11-enoylglycerol | cytosol | 2.7.7.41 | - | -
Phosphatidylglycerol synthase (n-C18:1) | Glycerol-3-phosphate + CDP-1,2-dioctadec-11-enoylglycerol <-> CMP + Phosphatidylglycerophosphate dioctadec-11-enoyl | cytosol | 2.7.8.5 | - | -
phosphatidylglycerol phosphate phosphatase (n-C18:1) | H2O + Phosphatidylglycerophosphate dioctadec-11-enoyl -> Phosphate + H+ + Phosphatidylglycerol dioctadec-11-enoyl | cytosol | 3.1.3.27 | - | -
cyclopropane fatty acid synthase (Phosphatidylglycerol, n-C18:0) | 2 S-Adenosyl-L-methionine + Phosphatidylglycerol dioctadec-11-enoyl -> 2 S-Adenosyl-homocysteine + 2 H+ + cyclopropane phosphatidylglycerol dioctadec-11,12-cyclo-anoyl | cytosol | 2.1.1.79 | - | -
ribonucleoside-triphosphate reductase (CTP) (flavodoxin) | CTP + flavodoxin (reduced) <-> H2O + dCTP + flavodoxin (oxidized) | cytosol | - | - | -
flavodoxin reductase (NADPH) | NADPH + H+ + flavodoxin (oxidized) <-> NADP + flavodoxin (reduced) | cytosol | 1.18.1.2 | - | -
ribonucleoside-triphosphate reductase (ATP) (flavodoxin) | ATP + flavodoxin (reduced) <-> H2O + dATP + flavodoxin (oxidized) | cytosol | - | - | -
rxn90003 | H+ + dATP + 3-Phosphoglycerate <-> dADP + 1,3-Bisphospho-D-glycerate | cytosol | 2.7.2.3 | - | -
3-Phospho-D-glyceroyl phosphate phosphohydrolase | H2O + 1,3-Bisphospho-D-glycerate -> Phosphate + 2 H+ + 3-Phosphoglycerate | cytosol | 3.6.1.7 | - | -
rxn90002 | H+ + 3-Phosphoglycerate + dGTP <-> 1,3-Bisphospho-D-glycerate + dGDP | cytosol | 2.7.2.3 | - | -
phosphopantothenate-cysteine ligase | CTP + L-Cysteine + 4-phosphopantothenate -> Phosphate + H+ + CDP + (R)-4'-Phosphopantothenoyl-L-cysteine | cytosol | 6.3.2.5 | - | -
isoheptadecanoyl-phosphatidate cytidylyltransferase | CTP + 1,2-diisoheptadecanoyl-sn-glycerol 3-phosphate <-> PPi + CDP-1,2-diisoheptadecanoylglycerol | cytosol | 2.7.7.41 | - | -
isoheptadecanoyl-CDPdiacylglycerol:sn-glycerol-3-phosphate 3-phosphatidyltransferase | Glycerol-3-phosphate + CDP-1,2-diisoheptadecanoylglycerol -> CMP + Diisoheptadecanoylphosphatidylglycerophosphate | cytosol | 2.7.8.5 | - | -
isoheptadecanoyl-Phosphatidylglycerophosphate phosphohydrolase | H2O + Diisoheptadecanoylphosphatidylglycerophosphate -> Phosphate + H+ + Diisoheptadecanoylphosphatidylglycerol | cytosol | 3.1.3.27 | - | -
anteisoheptadecanoyl-phosphatidate cytidylyltransferase | CTP + 1,2-dianteisoheptadecanoyl-sn-glycerol 3-phosphate <-> PPi + CDP-1,2-dianteisoheptadecanoylglycerol | cytosol | 2.7.7.41 | - | -
anteisoheptadecanoyl-CDPdiacylglycerol:sn-glycerol-3-phosphate 3-phosphatidyltransferase | Glycerol-3-phosphate + CDP-1,2-dianteisoheptadecanoylglycerol -> CMP + Dianteisoheptadecanoylphosphatidylglycerophosphate | cytosol | 2.7.8.5 | - | -
anteisoheptadecanoyl-Phosphatidylglycerophosphate phosphohydrolase | H2O + Dianteisoheptadecanoylphosphatidylglycerophosphate -> Phosphate + H+ + Dianteisoheptadecanoylphosphatidylglycerol | cytosol | 3.1.3.27 | - | -
isotetradecanoyl-phosphatidate cytidylyltransferase | CTP + 1,2-diisotetradecanoyl-sn-glycerol 3-phosphate <-> PPi + CDP-1,2-diisotetradecanoylglycerol | cytosol | 2.7.7.41 | - | -
isotetradecanoyl-CDPdiacylglycerol:sn-glycerol-3-phosphate 3-phosphatidyltransferase | Glycerol-3-phosphate + CDP-1,2-diisotetradecanoylglycerol -> CMP + Diisotetradecanoylphosphatidylglycerophosphate | cytosol | 2.7.8.5 | - | -
isotetradecanoyl-Phosphatidylglycerophosphate phosphohydrolase | H2O + Diisotetradecanoylphosphatidylglycerophosphate -> Phosphate + H+ + Diisotetradecanoylphosphatidylglycerol | cytosol | 3.1.3.27 | - | -
isopentadecanoyl-phosphatidate cytidylyltransferase | CTP + 1,2-diisopentadecanoyl-sn-glycerol 3-phosphate <-> PPi + CDP-1,2-diisopentadecanoylglycerol | cytosol | 2.7.7.41 | - | -
isopentadecanoyl-CDPdiacylglycerol:sn-glycerol-3-phosphate 3-phosphatidyltransferase | Glycerol-3-phosphate + CDP-1,2-diisopentadecanoylglycerol -> CMP + Diisopentadecanoylphosphatidylglycerophosphate | cytosol | 2.7.8.5 | - | -
isopentadecanoyl-Phosphatidylglycerophosphate phosphohydrolase | H2O + Diisopentadecanoylphosphatidylglycerophosphate -> Phosphate + H+ + Diisopentadecanoylphosphatidylglycerol | cytosol | 3.1.3.27 | - | -
anteisopentadecanoyl-phosphatidate cytidylyltransferase | CTP + 1,2-dianteisopentadecanoyl-sn-glycerol 3-phosphate <-> PPi + CDP-1,2-dianteisopentadecanoylglycerol | cytosol | 2.7.7.41 | - | -
anteisopentadecanoyl-CDPdiacylglycerol:sn-glycerol-3-phosphate 3-phosphatidyltransferase | Glycerol-3-phosphate + CDP-1,2-dianteisopentadecanoylglycerol -> CMP + Dianteisopentadecanoylphosphatidylglycerophosphate | cytosol | 2.7.8.5 | - | -
anteisopentadecanoyl-Phosphatidylglycerophosphate phosphohydrolase | H2O + Dianteisopentadecanoylphosphatidylglycerophosphate -> Phosphate + H+ + Dianteisopentadecanoylphosphatidylglycerol | cytosol | 3.1.3.27 | - | -
isohexadecanoyl-phosphatidate cytidylyltransferase | CTP + 1,2-diisohexadecanoyl-sn-glycerol 3-phosphate <-> PPi + CDP-1,2-diisohexadecanoylglycerol | cytosol | 2.7.7.41 | - | -
isohexadecanoyl-CDPdiacylglycerol:sn-glycerol-3-phosphate 3-phosphatidyltransferase | Glycerol-3-phosphate + CDP-1,2-diisohexadecanoylglycerol -> CMP + Diisohexadecanoylphosphatidylglycerophosphate | cytosol | 2.7.8.5 | - | -
isohexadecanoyl-Phosphatidylglycerophosphate phosphohydrolase | H2O + Diisohexadecanoylphosphatidylglycerophosphate -> Phosphate + H+ + Diisohexadecanoylphosphatidylglycerol | cytosol | 3.1.3.27 | - | -
D-xylulose-5-phosphate:thiamin diphosphate | TPP + D-Xylulose5-phosphate <-> Glyceraldehyde3-phosphate + 2-(1,2-Dihydroxyethyl)-TPP | cytosol | 2.2.1.1, 2.2.1.3 | - | -
D-Sedoheptulose-7-phosphate:thiamin diphosphate | TPP + Sedoheptulose7-phosphate <-> ribose-5-phosphate + 2-(1,2-Dihydroxyethyl)-TPP | cytosol | 2.2.1.1 | - | -
thiamin diphosphatase, extracellular | 2 H2O + TPP -> 2 Phosphate + 2 H+ + Thiamin | cytosol | 3.1.3.2 | - | -
Acetyl-CoA:glycine C-acetyltransferase | CoA + 2-Amino-acetoacetate -> Acetyl-CoA + Glycine | cytosol | 2.3.1.29 | - | -
Glycodeoxycholate amidohydrolase | H2O + Glycodeoxycholate <-> Glycine + Deoxycholate | cytosol | 3.5.1.24 | - | -
thiazole phosphate synthesis (xylulose 5-phosphate), yeast-specific | Glycine + H+ + L-Cysteine + D-Xylulose5-phosphate + O-Acetyl-L-homoserine -> 3 H2O + CO2 + NH3 + Pyruvate + Acetate + GABA + 4-Methyl-5--2-phosphoethyl-thiazole | cytosol | - | - | -
Taurodeoxycholate amidohydrolase | H2O + Taurodeoxycholate <-> Taurine + Deoxycholate | cytosol | 3.5.1.24 | - | -
D-Mannose-6-phosphate ketol-isomerase | D-mannose-6-phosphate <-> D-fructose-6-phosphate | cytosol | 5.3.1.8 | - | -
Pyrophosphate:D-fructose-6-phosphate 1-phosphotransferase | PPi + D-fructose-6-phosphate -> Phosphate + H+ + D-fructose-1,6-bisphosphate | cytosol | 2.7.1.90 | - | -
D-Glucose-6-phosphate ketol-isomerase | D-glucose-6-phosphate <-> D-fructose-6-phosphate | cytosol | 5.3.1.9 | - | -
trans-1,2-dihydrobenzene-1,2-diol:NADP+ oxidoreductase | NADP + trans-1,2-Dihydrobenzene-1,2-diol -> NADPH + H+ + Catechol | cytosol | 1.3.1.20 | - | -
Glycerophosphodiester glycerophosphohydrolase | H2O + Glycerophosphodiester -> Alcohol + Glycerol-3-phosphate | cytosol | 3.1.4.46 | - | -
thiol-containing-reductant:hydroperoxide oxidoreductase | H2O + Alcohol + R-S-S-R -> 2 RSH + ROOH | cytosol | 1.11.1.15 | - | -
thiol-containing-reductant:hydroperoxide oxidoreductase | 2 RSH + ROOH <-> H2O + ROH + R-S-S-R | cytosol | 1.11.1.15 | - | -
G3POA_BS | Glycerol-3-phosphate + 0.1 Palmitoyl-CoA + 0.03 strcoa + 0.03 Myristoyl-CoA + 0.07 fa11coa + 0.17 fa12coa + 0.01 fa1coa + 0.2 fa3coa + 0.34 fa4coa + 0.05 fa6coa <-> CoA + 0.01 1ag3p_BS | cytosol | 2.3.1.15 | - | -
glycerol-3-phosphate O-acyltransferase | Glycerol-3-phosphate + 0.1 Palmitoyl-CoA + 0.03 strcoa + 0.03 Myristoyl-CoA + 0.07 Iso-C17:0 CoA + 0.17 Anteiso-C17:0 CoA + 0.01 Iso-C14:0 CoA + 0.2 Iso-C15:0 CoA + 0.34 Anteiso-C15:0 CoA + 0.05 Iso-C16:0 CoA <-> CoA + 0.01 1ag3p_BS | cytosol | 2.3.1.15 | - | -
glycerol-3-phosphate acyltransferase (C12:0) | Glycerol-3-phosphate + Dodecanoyl-ACP -> ACP + 1-dodecanoyl-sn-glycerol 3-phosphate | cytosol | 2.3.1.15 | - | -
tetradecanoyl-ACP:[acyl-carrier-protein] transferase | CoA + Myristoyl-ACP <-> Myristoyl-CoA + ACP | cytosol | 2.3.1.1 | - | -
myristoyl-glycerol-3-phosphate O-acyltransferase | Glycerol-3-phosphate + Myristoyl-CoA -> CoA + 1-tetradecanoyl-sn-glycerol 3-phosphate | cytosol | 2.3.1.15 | - | -
1-tetradecanoyl-sn-glycerol 3-phosphate O-acyltransferase (n-C14:0) | Myristoyl-ACP + 1-tetradecanoyl-sn-glycerol 3-phosphate -> ACP + 1,2-ditetradecanoyl-sn-glycerol 3-phosphate | cytosol | 2.3.1.51 | - | -
1-tetradec-7-enoyl-sn-glycerol 3-phosphate O-acyltransferase (n-C14:1) | Tetradecenoyl-ACP + 1-tetradec-7-enoyl-sn-glycerol 3-phosphate <-> ACP + 1,2-ditetradec-7-enoyl-sn-glycerol 3-phosphate | cytosol | 2.3.1.51 | - | -
1-octadec-7-enoyl-sn-glycerol 3-phosphate O-acyltransferase (n-C18:1) | Octadecenoyl-ACP + 1-octadec-11-enoyl-sn-glycerol 3-phosphate <-> ACP + 1,2-dioctadec-11-enoyl-sn-glycerol 3-phosphate | cytosol | 2.3.1.51 | - | -
glycerol-3-phosphate acyltransferase (C14:1) | Glycerol-3-phosphate + Tetradecenoyl-ACP <-> ACP + 1-tetradec-7-enoyl-sn-glycerol 3-phosphate | cytosol | 2.3.1.15 | - | -
glycerol-3-phosphate acyltransferase (C18:1) | Glycerol-3-phosphate + Octadecenoyl-ACP <-> ACP + 1-octadec-11-enoyl-sn-glycerol 3-phosphate | cytosol | 2.3.1.15 | - | -
Lysophospholipase L1 (2-acylglycerophosphotidate, n-C18:1) (periplasm) | H2O + 1-octadec-11-enoyl-sn-glycerol 3-phosphate -> H+ + Glycerol-3-phosphate + octadecenoate | cytosol | 3.1.1.5 | - | -
glycerol-3-phosphate acyltransferase (C14:0) | Glycerol-3-phosphate + Myristoyl-ACP -> ACP + 1-tetradecanoyl-sn-glycerol 3-phosphate | cytosol | 2.3.1.15 | - | -
Lysophospholipase L1 (2-acylglycerophosphotidate, n-C14:0) (periplasm) | H2O + 1-tetradecanoyl-sn-glycerol 3-phosphate -> H+ + Glycerol-3-phosphate + Myristic acid | cytosol | 3.1.1.5 | - | -
glycerol-3-phosphate acyltransferase (C16:0) | Glycerol-3-phosphate + Palmitoyl-ACP -> ACP + 1-hexadecanoyl-sn-glycerol 3-phosphate | cytosol | 2.3.1.15 | - | -
1-hexadecanoyl-sn-glycerol 3-phosphate O-acyltransferase (n-C16:0) | Palmitoyl-ACP + 1-hexadecanoyl-sn-glycerol 3-phosphate -> ACP + 1,2-dihexadecanoyl-sn-glycerol 3-phosphate | cytosol | 2.3.1.51 | - | -
Phosphatidate phosphatase (n-C16:0) | H2O + 1,2-dihexadecanoyl-sn-glycerol 3-phosphate -> Phosphate + H+ + 1,2-Diacyl-sn-glycerol dihexadecanoyl | cytosol | 3.1.3.4 | - | -
diacylglycerol kinase (n-C16:0) | ATP + 1,2-Diacyl-sn-glycerol dihexadecanoyl -> ADP + 1,2-dihexadecanoyl-sn-glycerol 3-phosphate | cytosol | 2.7.1.107 | - | -
Lysophospholipase L1 (2-acylglycerophosphotidate, n-C16:0) (periplasm) | H2O + 1-hexadecanoyl-sn-glycerol 3-phosphate -> H+ + Glycerol-3-phosphate + Palmitate | cytosol | 3.1.1.5 | - | -
glycerol-3-phosphate acyltransferase (C16:1) | Glycerol-3-phosphate + Hexadecenoyl-ACP -> ACP + 1-hexadec-9-enoyl-sn-glycerol 3-phosphate | cytosol | 2.3.1.15 | - | -
1-hexadec-7-enoyl-sn-glycerol 3-phosphate O-acyltransferase (n-C16:1) | Hexadecenoyl-ACP + 1-hexadec-9-enoyl-sn-glycerol 3-phosphate -> ACP + 1,2-dihexadec-9-enoyl-sn-glycerol 3-phosphate | cytosol | 2.3.1.51 | - | -
Phosphatidate phosphatase (n-C16:1) | H2O + 1,2-dihexadec-9-enoyl-sn-glycerol 3-phosphate -> Phosphate + H+ + 1,2-Diacyl-sn-glycerol dihexadec-9-enoyl | cytosol | 3.1.3.4 | - | -
diacylglycerol kinase (n-C16:1) | ATP + 1,2-Diacyl-sn-glycerol dihexadec-9-enoyl -> ADP + 1,2-dihexadec-9-enoyl-sn-glycerol 3-phosphate | cytosol | 2.7.1.107 | - | -
Lysophospholipase L1 (2-acylglycerophosphotidate, n-C16:1) (periplasm) | H2O + 1-hexadec-9-enoyl-sn-glycerol 3-phosphate -> H+ + Glycerol-3-phosphate + hexadecenoate | cytosol | 3.1.1.5 | - | -
glycerol-3-phosphate acyltransferase (C18:0) | Glycerol-3-phosphate + Octadecanoyl-ACP -> ACP + 1-octadecanoyl-sn-glycerol 3-phosphate | cytosol | 2.3.1.15 | - | -
1-octadecanoyl-sn-glycerol 3-phosphate O-acyltransferase (n-C18:0) | Octadecanoyl-ACP + 1-octadecanoyl-sn-glycerol 3-phosphate -> ACP + 1,2-dioctadecanoyl-sn-glycerol 3-phosphate | cytosol | 2.3.1.51 | - | -
Phosphatidate phosphatase (n-C18:0) | H2O + 1,2-dioctadecanoyl-sn-glycerol 3-phosphate -> Phosphate + H+ + 1,2-Diacyl-sn-glycerol dioctadecanoyl | cytosol | 3.1.3.4 | - | -
diacylglycerol kinase (n-C18:0) | ATP + 1,2-Diacyl-sn-glycerol dioctadecanoyl -> ADP + 1,2-dioctadecanoyl-sn-glycerol 3-phosphate | cytosol | 2.7.1.107 | - | -
Lysophospholipase L1 (2-acylglycerophosphotidate, n-C18:0) (periplasm) | H2O + 1-octadecanoyl-sn-glycerol 3-phosphate -> H+ + Glycerol-3-phosphate + ocdca | cytosol | 3.1.1.5 | - | -
palmitoyl-glycerol-3-phosphate O-acyltransferase | Glycerol-3-phosphate + Palmitoyl-CoA -> CoA + 1-hexadecanoyl-sn-glycerol 3-phosphate | cytosol | 2.3.1.15 | - | -
palmitoyl-1-acylglycerol-3-phosphate O-acyltransferase | Palmitoyl-CoA + 1-hexadecanoyl-sn-glycerol 3-phosphate -> CoA + 1,2-dihexadecanoyl-sn-glycerol 3-phosphate | cytosol | 2.3.1.51 | - | -
isoheptadecanoyl-glycerol-3-phosphate O-acyltransferase | Glycerol-3-phosphate + fa11coa -> CoA + 1-isoheptadecanoyl-sn-glycerol 3-phosphate | cytosol | 2.3.1.15 | - | -
isoheptadecanoyl-1-acylglycerol-3-phosphate O-acyltransferase | fa11coa + 1-isoheptadecanoyl-sn-glycerol 3-phosphate -> CoA + 1,2-diisoheptadecanoyl-sn-glycerol 3-phosphate | cytosol | 2.3.1.51 | - | -
isoheptadecanoyl-phosphatidic acid phosphatase | H2O + 1,2-diisoheptadecanoyl-sn-glycerol 3-phosphate -> Phosphate + H+ + 1,2-Diisoheptadecanoyl-sn-glycerol | cytosol | 3.1.3.4 | - | -
isoheptadecanoyl-Diacylglycerol kinase | ATP + 1,2-Diisoheptadecanoyl-sn-glycerol -> ADP + 1,2-diisoheptadecanoyl-sn-glycerol 3-phosphate | cytosol | 2.7.1.107 | - | -
anteisoheptadecanoyl-glycerol-3-phosphate O-acyltransferase | Glycerol-3-phosphate + fa12coa -> CoA + 1-anteisoheptadecanoyl-sn-glycerol 3-phosphate | cytosol | 2.3.1.15 | - | -